MapMan bin: Secondary metabolism > terpenoids > terpene biosynthesis
Species: Capsicum annuum
Database: MapMan bin assignment (PLAZA 5.0)
Identifier: 9.1.4
Parent bin: Secondary metabolism > terpenoids
Child terms with annotated genes: Secondary metabolism > terpenoids > terpene biosynthesis > isopentenyl phosphate kinase (1); Secondary metabolism > terpenoids > terpene biosynthesis > mono-/sesquiterpene-/diterpene synthase (58); Secondary metabolism > terpenoids > terpene biosynthesis > triterpenoid synthase (12)

Secondary metabolism > terpenoids > terpene biosynthesis > isopentenyl phosphate kinase (1):
CAN.G765.42

Secondary metabolism > terpenoids > terpene biosynthesis > mono-/sesquiterpene-/diterpene synthase (58):
- CAN.G1044.1
- CAN.G1155.10
- CAN.G1155.9
- CAN.G1174.1
- CAN.G1198.4
- CAN.G1248.19
- CAN.G1258.2
- CAN.G132.22
- CAN.G134.87
- CAN.G135.18
- CAN.G135.22
- CAN.G135.7
- CAN.G135.9
- CAN.G1507.2
- CAN.G1507.5
- CAN.G152.5
- CAN.G1606.3
- CAN.G172.4
- CAN.G185.33
- CAN.G198.23
- CAN.G198.25
- CAN.G20.33
- CAN.G2357.1
- CAN.G289.34
- CAN.G295.14
- CAN.G307.18
- CAN.G377.20
- CAN.G377.26
- CAN.G377.28
- CAN.G4.7
- CAN.G411.69
- CAN.G424.93
- CAN.G424.96
- CAN.G424.97
- CAN.G459.10
- CAN.G459.11
- CAN.G459.13
- CAN.G459.14
- CAN.G459.15
- CAN.G459.7
- CAN.G459.9
- CAN.G523.1
- CAN.G523.10
- CAN.G523.2
- CAN.G523.3
- CAN.G523.4
- CAN.G531.7
- CAN.G58.19
- CAN.G582.13
- CAN.G643.9
- CAN.G681.20
- CAN.G8755.1
- CAN.G883.14
- CAN.G883.15
- CAN.G883.18
- CAN.G926.2
- CAN.G997.1
- CAN.G997.12

Secondary metabolism > terpenoids > terpene biosynthesis > triterpenoid synthase (12):
CAN.G54.11 CAN.G594.12 CAN.G594.13 CAN.G594.14 CAN.G594.15 CAN.G594.16 CAN.G594.17 CAN.G594.2 CAN.G594.4 CAN.G594.5 CAN.G594.9 CAN.G715.9
